Gut microbiome atlas model msp_1328: Galactose metabolism
Organism: unclassified RF39 Mollicutes (metagenomic species pangenome msp_1328)
13 reactions.
The model file names no subsystems; reactions are grouped by the subsystem or pathway that their identifiers have in BiGG, VMH, KEGG or MetaCyc, so a group may be only a fragment of its pathway.

1. UDPglucose 4-epimerase, EC 5.1.3.2
   UDP-glucose ⇌ UDP-galactose  (cytosol)

2. UDP-D-galactopyranose furanomutase, EC 5.4.99.9
   UDP-galactose ⇌ UDP-D-galacto-1,4-furanose  (cytosol)

3. Galactosylglycerol galactohydrolase, EC 3.2.1.22
   H2O + Galactosylglycerol → Glycerol + Galactose  (cytosol)

4. ATP:D-galactose 1-phosphotransferase, EC 2.7.1.6
   ATP + Galactose → ADP + D-Galactose 1-phosphate  (cytosol)

5. 1-alpha-D-Galactosyl-myo-inositol galactohydrolase, EC 3.2.1.22
   H2O + Galactinol → Galactose + L-Inositol  (cytosol)

6. Epimelibiose galactohydrolase, EC 3.2.1.22
   H2O + Epimelibiose → Galactose + D-Mannose  (cytosol)

7. Melibiitol galactohydrolase, EC 3.2.1.22
   H2O + Melibiitol → Galactose + Sorbitol  (cytosol)

8. a-galactosidase (stachyose), EC 3.2.1.22
   H2O + Stachyose → Galactose + Melitose  (cytosol)

9. Raffinose galactohydrolase, EC 3.2.1.22
   H2O + Melitose → Sucrose + Galactose  (cytosol)

10. alpha-D-Glucoside glucohydrolase, EC 3.2.1.20, 3.2.1.26, 3.2.1.48
   H2O + Sucrose → D-Glucose + D-Fructose  (cytosol)

11. rxn03838, EC 3.2.1.22
   H2O + Manninotriose → Galactose + Melibiose  (cytosol)

12. alpha-D-Glucoside glucohydrolase, EC 3.2.1.20, 3.2.1.22
   H2O + Melibiose → D-Glucose + Galactose  (cytosol)

13. Protein-N(pai)-phosphohistidine:N-Acetyl-D-galactosamine, EC 2.7.1.69
   H+ + N-Acetyl-D-chondrosamine + Protein N-pros-phosphohistidine → N-Acetyl-D-galactosamine 6-phosphate + Protein histidine  (cytosol)